RNA polymerase - Achromobacter denitrificans
KEGG pathway adt03020
Organism: Achromobacter denitrificans (Prokaryotes > Bacteria > Betaproteobacteria > Achromobacter)
Derived from the reference map by orthology, which does not show that the pathway is active here.
Class: Genetic Information Processing > Transcription

Genes
  rpoB (APT56_00010): DNA-directed RNA polymerase subunit beta [K03043; EC 2.7.7.6]
  APT56_00005: DNA-directed RNA polymerase subunit beta' [K03046; EC 2.7.7.6]
  APT56_27665: DNA-directed RNA polymerase subunit alpha [K03040; EC 2.7.7.6]
  APT56_14925: DNA-directed RNA polymerase subunit omega [K03060; EC 2.7.7.6]
